A KEGG organism pathway
Organism: Pseudonocardia dioxanivorans (Prokaryotes > Bacteria > Actinomycetota > Pseudonocardia)
Derived from the reference map by orthology, which does not show that the pathway is active here.

Reaction sequence 1:
1) Pyruvate + Thiamin diphosphate => 2-(alpha-Hydroxyethyl)thiamine diphosphate. Pyruvate + Thiamin diphosphate <=> 2-(alpha-Hydroxyethyl)thiamine diphosphate + CO2 (R00014, EC 1.2.4.1). Catalysed by pyruvate dehydrogenase E1 component: Psed_2141, Psed_3930.
2) 2-(alpha-Hydroxyethyl)thiamine diphosphate + Enzyme N6-(lipoyl)lysine <=> [Dihydrolipoyllysine-residue acetyltransferase] S-acetyldihydrolipoyllysine + Thiamin diphosphate (R03270, EC 1.2.4.1). Catalysed by pyruvate dehydrogenase E1 component: Psed_2141, Psed_3930.
3) [Dihydrolipoyllysine-residue acetyltransferase] S-acetyldihydrolipoyllysine => Acetyl-CoA + Enzyme N6-(dihydrolipoyl)lysine. Acetyl-CoA + Enzyme N6-(dihydrolipoyl)lysine <=> CoA + [Dihydrolipoyllysine-residue acetyltransferase] S-acetyldihydrolipoyllysine (R02569, EC 2.3.1.12). Catalysed by pyruvate dehydrogenase E2 component (dihydrolipoyllysine-residue acetyltransferase): Psed_3712, Psed_4566.
Alternative to steps 1-3: Pyruvate => Acetyl-CoA. Pyruvate + CoA + NAD+ <=> Acetyl-CoA + CO2 + NADH + H+ (R00209, EC 1.2.1.104). Catalysed by pyruvate dehydrogenase E1 component: Psed_2141, Psed_3930; dihydrolipoyl dehydrogenase: Psed_3308, Psed_4565; pyruvate dehydrogenase E2 component (dihydrolipoyllysine-residue acetyltransferase): Psed_3712, Psed_4566.
4) Enzyme N6-(dihydrolipoyl)lysine <=> Enzyme N6-(lipoyl)lysine. Enzyme N6-(dihydrolipoyl)lysine + NAD+ <=> Enzyme N6-(lipoyl)lysine + NADH + H+ (R07618, EC 1.8.1.4). Catalysed by dihydrolipoyl dehydrogenase: Psed_3308, Psed_4565.

Reaction sequence 2:
1) Octanoyl-[acp] => [Lipoyl-carrier protein E2]-N6-octanoyl-L-lysine. Octanoyl-[acp] + Lipoyl-carrier protein E2 <=> [Lipoyl-carrier protein E2]-N6-octanoyl-L-lysine + Acyl-carrier protein (R12427, EC 2.3.1.181). Catalysed by lipoyl(octanoyl) transferase: Psed_4568.
2) [Lipoyl-carrier protein E2]-N6-octanoyl-L-lysine => Enzyme N6-(dihydrolipoyl)lysine. [Lipoyl-carrier protein E2]-N6-octanoyl-L-lysine + [Fe-S] cluster scaffold protein carrying a [4Fe-4S]2+ cluster + 2 S-Adenosyl-L-methionine + 2 Reduced [2Fe-2S] ferredoxin + 8 H+ <=> Enzyme N6-(dihydrolipoyl)lysine + [Fe-S] cluster scaffold protein + 2 Hydrogen sulfide + 4 Fe2+ + 2 L-Methionine + 2 5'-Deoxyadenosine + 2 Oxidized [2Fe-2S] ferredoxin (R12423, EC 2.8.1.8). Catalysed by lipoyl synthase: Psed_4571.
3) From the substrate of step 1: Octanoyl-[acp] => [Glycine cleavage system H]-N6-octanoyl-L-lysine. Octanoyl-[acp] + Glycine cleavage system H <=> [Glycine cleavage system H]-N6-octanoyl-L-lysine + Acyl-carrier protein (R12428, EC 2.3.1.181). Catalysed by lipoyl(octanoyl) transferase: Psed_4568.
4) [Glycine cleavage system H]-N6-octanoyl-L-lysine => Dihydrolipoylprotein. [Glycine cleavage system H]-N6-octanoyl-L-lysine + [Fe-S] cluster scaffold protein carrying a [4Fe-4S]2+ cluster + 2 S-Adenosyl-L-methionine + 2 Reduced [2Fe-2S] ferredoxin + 8 H+ <=> Dihydrolipoylprotein + [Fe-S] cluster scaffold protein + 2 Hydrogen sulfide + 4 Fe2+ + 2 L-Methionine + 2 5'-Deoxyadenosine + 2 Oxidized [2Fe-2S] ferredoxin (R12424, EC 2.8.1.8). Catalysed by lipoyl synthase: Psed_4571.

Reaction sequence 3:
1) Glycine + Lipoylprotein <=> [Protein]-S8-aminomethyldihydrolipoyllysine + CO2 (R03425, EC 1.4.4.2). Catalysed by glycine cleavage system P protein (glycine dehydrogenase): Psed_2553, Psed_3163.
2) [Protein]-S8-aminomethyldihydrolipoyllysine + Tetrahydrofolate <=> Dihydrolipoylprotein + 5,10-Methylenetetrahydrofolate + Ammonia (R04125, EC 2.1.2.10). Catalysed by glycine cleavage system T protein (aminomethyltransferase): Psed_2552, Psed_3378.
3) Dihydrolipoylprotein <=> Lipoylprotein. Dihydrolipoylprotein + NAD+ <=> Lipoylprotein + NADH + H+ (R03815, EC 1.8.1.4). Catalysed by dihydrolipoyl dehydrogenase: Psed_3308, Psed_4565.
4) From the substrate of step 2: Glycine + Tetrahydrofolate => Ammonia + 5,10-Methylenetetrahydrofolate. Glycine + Tetrahydrofolate + NAD+ <=> 5,10-Methylenetetrahydrofolate + Ammonia + CO2 + NADH + H+ (R01221, EC 1.4.1.27). Catalysed by glycine cleavage system P protein (glycine dehydrogenase): Psed_2553, Psed_3163; dihydrolipoyl dehydrogenase: Psed_3308, Psed_4565; glycine cleavage system T protein (aminomethyltransferase): Psed_2552, Psed_3378; glycine cleavage system H protein: Psed_6230, Psed_2551, Psed_5580.

Further reactions:
Links Enzyme N6-(dihydrolipoyl)lysine + 2-Methylpropanoyl-CoA and [Dihydrolipoyllysine-residue (2-methylpropanoyl)transferase] S-(2-methylpropanoyl)dihydrolipoyllysine. 2-Methylpropanoyl-CoA + Enzyme N6-(dihydrolipoyl)lysine <=> CoA + [Dihydrolipoyllysine-residue (2-methylpropanoyl)transferase] S-(2-methylpropanoyl)dihydrolipoyllysine (R02662, EC 2.3.1.168). Catalysed by 2-oxoisovalerate dehydrogenase E2 component (dihydrolipoyl transacylase): Psed_6608, Psed_3077.
Links Enzyme N6-(dihydrolipoyl)lysine + (S)-2-Methylbutanoyl-CoA and [Dihydrolipoyllysine-residue (2-methylpropanoyl)transferase] S-(2-methylbutanoyl)dihydrolipoyllysine. (S)-2-Methylbutanoyl-CoA + Enzyme N6-(dihydrolipoyl)lysine <=> CoA + [Dihydrolipoyllysine-residue (2-methylpropanoyl)transferase] S-(2-methylbutanoyl)dihydrolipoyllysine (R03174, EC 2.3.1.168). Catalysed by 2-oxoisovalerate dehydrogenase E2 component (dihydrolipoyl transacylase): Psed_6608, Psed_3077.
Links Enzyme N6-(dihydrolipoyl)lysine + 3-Methylbutanoyl-CoA and [Dihydrolipoyllysine-residue (2-methylpropanoyl)transferase] S-(3-methylbutanoyl)dihydrolipoyllysine. 3-Methylbutanoyl-CoA + Enzyme N6-(dihydrolipoyl)lysine <=> CoA + [Dihydrolipoyllysine-residue (2-methylpropanoyl)transferase] S-(3-methylbutanoyl)dihydrolipoyllysine (R04097, EC 2.3.1.168). Catalysed by 2-oxoisovalerate dehydrogenase E2 component (dihydrolipoyl transacylase): Psed_6608, Psed_3077.
2-Oxoglutarate + Thiamin diphosphate => 3-Carboxy-1-hydroxypropyl-ThPP. 2-Oxoglutarate + Thiamin diphosphate <=> 3-Carboxy-1-hydroxypropyl-ThPP + CO2 (R00621, EC 1.2.4.2). Catalysed by multifunctional 2-oxoglutarate metabolism enzyme: Psed_5115.
3-Carboxy-1-hydroxypropyl-ThPP + Enzyme N6-(lipoyl)lysine <=> [Dihydrolipoyllysine-residue succinyltransferase] S-succinyldihydrolipoyllysine + Thiamin diphosphate (R03316, EC 1.2.4.2). Catalysed by multifunctional 2-oxoglutarate metabolism enzyme: Psed_5115.
Links Thiamin diphosphate + 3-Methyl-2-oxobutanoic acid and 2-Methyl-1-hydroxypropyl-ThPP. 3-Methyl-2-oxobutanoic acid + Thiamin diphosphate <=> 2-Methyl-1-hydroxypropyl-ThPP + CO2 (R07599, EC 1.2.4.4). Catalysed by 2-oxoisovalerate dehydrogenase E1 component subunit alpha: Psed_3075, Psed_6610; 2-oxoisovalerate dehydrogenase E1 component subunit beta: Psed_3076, Psed_6609.
Links 2-Methyl-1-hydroxypropyl-ThPP + Enzyme N6-(lipoyl)lysine and Thiamin diphosphate + [Dihydrolipoyllysine-residue (2-methylpropanoyl)transferase] S-(2-methylpropanoyl)dihydrolipoyllysine. 2-Methyl-1-hydroxypropyl-ThPP + Enzyme N6-(lipoyl)lysine <=> [Dihydrolipoyllysine-residue (2-methylpropanoyl)transferase] S-(2-methylpropanoyl)dihydrolipoyllysine + Thiamin diphosphate (R07600, EC 1.2.4.4). Catalysed by 2-oxoisovalerate dehydrogenase E1 component subunit alpha: Psed_3075, Psed_6610; 2-oxoisovalerate dehydrogenase E1 component subunit beta: Psed_3076, Psed_6609.
Links Thiamin diphosphate + 4-Methyl-2-oxopentanoate and 3-Methyl-1-hydroxybutyl-ThPP. 4-Methyl-2-oxopentanoate + Thiamin diphosphate <=> 3-Methyl-1-hydroxybutyl-ThPP + CO2 (R07601, EC 1.2.4.4). Catalysed by 2-oxoisovalerate dehydrogenase E1 component subunit alpha: Psed_3075, Psed_6610; 2-oxoisovalerate dehydrogenase E1 component subunit beta: Psed_3076, Psed_6609.
Links 3-Methyl-1-hydroxybutyl-ThPP + Enzyme N6-(lipoyl)lysine and Thiamin diphosphate + [Dihydrolipoyllysine-residue (2-methylpropanoyl)transferase] S-(3-methylbutanoyl)dihydrolipoyllysine. 3-Methyl-1-hydroxybutyl-ThPP + Enzyme N6-(lipoyl)lysine <=> [Dihydrolipoyllysine-residue (2-methylpropanoyl)transferase] S-(3-methylbutanoyl)dihydrolipoyllysine + Thiamin diphosphate (R07602, EC 1.2.4.4). Catalysed by 2-oxoisovalerate dehydrogenase E1 component subunit alpha: Psed_3075, Psed_6610; 2-oxoisovalerate dehydrogenase E1 component subunit beta: Psed_3076, Psed_6609.
Links Thiamin diphosphate + (S)-3-Methyl-2-oxopentanoic acid and 2-Methyl-1-hydroxybutyl-ThPP. (S)-3-Methyl-2-oxopentanoic acid + Thiamin diphosphate <=> 2-Methyl-1-hydroxybutyl-ThPP + CO2 (R07603, EC 1.2.4.4). Catalysed by 2-oxoisovalerate dehydrogenase E1 component subunit alpha: Psed_3075, Psed_6610; 2-oxoisovalerate dehydrogenase E1 component subunit beta: Psed_3076, Psed_6609.
Links 2-Methyl-1-hydroxybutyl-ThPP + Enzyme N6-(lipoyl)lysine and Thiamin diphosphate + [Dihydrolipoyllysine-residue (2-methylpropanoyl)transferase] S-(2-methylbutanoyl)dihydrolipoyllysine. 2-Methyl-1-hydroxybutyl-ThPP + Enzyme N6-(lipoyl)lysine <=> [Dihydrolipoyllysine-residue (2-methylpropanoyl)transferase] S-(2-methylbutanoyl)dihydrolipoyllysine + Thiamin diphosphate (R07604, EC 1.2.4.4). Catalysed by 2-oxoisovalerate dehydrogenase E1 component subunit alpha: Psed_3075, Psed_6610; 2-oxoisovalerate dehydrogenase E1 component subunit beta: Psed_3076, Psed_6609.
[Dihydrolipoyllysine-residue succinyltransferase] S-succinyldihydrolipoyllysine => Succinyl-CoA + Enzyme N6-(dihydrolipoyl)lysine. Succinyl-CoA + Enzyme N6-(dihydrolipoyl)lysine <=> CoA + [Dihydrolipoyllysine-residue succinyltransferase] S-succinyldihydrolipoyllysine (R02570, EC 2.3.1.61). Catalysed by multifunctional 2-oxoglutarate metabolism enzyme: Psed_5115.

Name of this pathway: Lipoic acid metabolism - Pseudonocardia dioxanivorans
KEGG pathway pdx00785
Class: Metabolism > Metabolism of cofactors and vitamins

Modules complete in this genome:
Glycine cleavage system (M00621)
Pyruvate oxidation, pyruvate => acetyl-CoA (M00307)
Lipoic acid biosynthesis, plants and bacteria, octanoyl-ACP => dihydrolipoyl-E2/H (M00881)
